A KEGG organism pathway
Organism: Glutamicibacter sp. ZJUTW (Prokaryotes > Bacteria > Actinomycetota > Glutamicibacter)
Genes are placed on KEGG's reference pathway by orthology. The organism may not use every step.

Reaction sequence 1:
1) Nitrate => Nitrite. Nitrite + Acceptor + H2O <=> Nitrate + Reduced acceptor (R00798, EC 1.7.99.-). Catalysed by assimilatory nitrate reductase electron transfer subunit: F0M17_14355; nitrate reductase / nitrite oxidoreductase, alpha subunit: F0M17_02175; nitrate reductase / nitrite oxidoreductase, beta subunit: narH (F0M17_02170); assimilatory nitrate reductase catalytic subunit: F0M17_14350; nitrate reductase gamma subunit: narI (F0M17_02160). Alternatively: Nitrate + Hydroquinone <=> Nitrite + Quinone + H2O (R09497, EC 1.7.5.1). Catalysed by nitrate reductase / nitrite oxidoreductase, alpha subunit: F0M17_02175; nitrate reductase / nitrite oxidoreductase, beta subunit: narH; nitrate reductase gamma subunit: narI.
2) Nitrite => Ammonia. Ammonia + 3 NAD+ + 2 H2O <=> Nitrite + 3 NADH + 3 H+ (R00787, EC 1.7.1.15). Catalysed by nitrite reductase (NADH) large subunit: F0M17_14370; nitrite reductase (NADH) small subunit: nirD (F0M17_14365).

Further reactions:
* Ammonia => L-Glutamine. ATP + L-Glutamate + Ammonia <=> ADP + Orthophosphate + L-Glutamine (R00253, EC 6.3.1.2). Catalysed by glutamine synthetase: glnA (F0M17_10300), glnA (F0M17_10325), F0M17_15200.
* L-Glutamate <=> Ammonia. L-Glutamate + NAD+ + H2O <=> 2-Oxoglutarate + Ammonia + NADH + H+ (R00243, EC 1.4.1.2). Catalysed by glutamate dehydrogenase: F0M17_10485.
* L-Glutamate <=> Ammonia. L-Glutamate + NADP+ + H2O <=> 2-Oxoglutarate + Ammonia + NADPH + H+ (R00248, EC 1.4.1.13, 1.4.1.4). Catalysed by glutamate dehydrogenase (NADP+): F0M17_12175; glutamate synthase (NADPH) large chain: gltB (F0M17_09815); glutamate synthase (NADPH) small chain: F0M17_09810.
* L-Glutamine => L-Glutamate. 2 L-Glutamate + NADP+ <=> L-Glutamine + 2-Oxoglutarate + NADPH + H+ (R00114, EC 1.4.1.13). Catalysed by glutamate synthase (NADPH) large chain: gltB; glutamate synthase (NADPH) small chain: F0M17_09810.
* CO2 => HCO3-. HCO3- + H+ <=> CO2 + H2O (R10092, EC 4.2.1.1). Catalysed by carbonic anhydrase: F0M17_03920, F0M17_15700.
* 2-Nitropropane => Nitrite. Ethylnitronate + Oxygen + Reduced FMN <=> Acetaldehyde + Nitrite + FMN + H2O (R00025, EC 1.13.12.16). Catalysed by nitronate monooxygenase: F0M17_00430.

Other genes on the map:
* F0M17_02180: NarK/NasA family nitrate transporter [K02575]
* F0M17_14345: MFS transporter [K02575]

Compounds on the reference map, across all species:
Oxygen; CO2; Ammonia; L-Glutamate; Formate; L-Glutamine; Nitrite; Carbamoyl phosphate; Hydroxylamine; Nitrate; HCO3-; Formamide; Nitric oxide; Nitrogen; Nitrile; Nitrous oxide; Cyanate; Carbamate; Hydrazine; Nitroalkane

Name of this pathway: Nitrogen metabolism - Glutamicibacter sp. ZJUTW
KEGG pathway glu00910
Class: Metabolism > Energy metabolism

The biological process of the nitrogen cycle is a complex interplay among many microorganisms catalyzing different reactions, where nitrogen is found in various oxidation states ranging from +5 in nitrate to -3 in ammonia. The core nitrogen cycle involves four reduction pathways and two oxidation pathways. Nitrogen fixation is the process of reducing atmospheric molecular nitrogen to ammonia, a biologically useful reduced form incorporated into amino acids and other vital compounds. The ability of fixing atmospheric nitrogen by the nitrogenase enzyme complex is present in restricted prokaryotes (diazotrophs). The other reduction pathways are assimilatory nitrate reduction and dissimilatory nitrate reduction both for conversion to ammonia, and denitrification. Denitrification is a respiration in which nitrate or nitrite is reduced as a terminal electron acceptor under low oxygen or anoxic conditions, producing gaseous nitrogen compounds (N2, NO and N2O) to the atmosphere. The two oxidation pathways are nitrification and anaerobic ammonium oxidation (anammox). Nitrification is the oxidation of ammonia (NH3) with oxygen into nitrite followed by the oxidation of nitrite into nitrate. The first step is performed by ammonia-oxidizing microorganisms (e.g., Nitrosomonas and Nitrosococcus) and the second step by nitrite-oxidizing microorganisms (e.g., Nitrobacter). Anammox is a biochemical process of oxidizing ammonium (NH4+) into dinitrogen gas (N2) using nitrite as an electron acceptor. It occurs in the anammoxosome, a membrane bound compartment inside the cytoplasm, of anammox bacteria (e.g., Planctomycetes).

Modules complete in this genome:
* Dissimilatory nitrate reduction, nitrate => ammonia (M00530)

Related pathways:
* Arginine biosynthesis; Alanine, aspartate and glutamate metabolism; Cyanoamino acid metabolism; Glyoxylate and dicarboxylate metabolism; Methane metabolism; Other carbon fixation pathways
